Organism: Triticum aestivum
Source: PlantRegMap (part 1 of 2)

Genes with the motif in their promoter (1712):
Traes_6BL_51BAD544B, Traes_5DL_18D9726A0, Traes_7AL_F1C7B9A96, Traes_2DS_82ADEF407, Traes_4AL_39805E711, TRAES3BF186800030CFD_g, Traes_4AL_8E228FA321, Traes_7DS_0F7F68B8E, Traes_2BL_752DE4924, Traes_2DL_BD9042E2B, Traes_6BL_4159688FC, Traes_4DS_429FC4B42, Traes_1BS_A31E8A897, Traes_6BL_6146D17FD1, Traes_2BL_F622AFD5A, Traes_5DL_46BA5560E, TRAES3BF045500330CFD_g, Traes_5AL_C51215890, Traes_3AS_2651A9917, Traes_6DL_638CCEE52, Traes_5DL_1697292B5, Traes_4BL_CD52142C3, EPlTAEG00000001362, Traes_4AL_294217E58, Traes_4AS_D5B85A7FB,
Traes_2BL_73F90E676, EPlTAEG00000010088, EPlTAEG00000000024, Traes_1AS_143816DF1, Traes_6AS_53820180A, Traes_2BS_263869C54, Traes_5DL_6E8A30E79, EPlTAEG00000008762, TRAES3BF029300010CFD_g, Traes_1BS_3E425BF7A, Traes_4DS_429FC4B421, Traes_1BL_34A2B91B8, Traes_4DS_41A31690D, Traes_4AS_01B60D73C, EPlTAEG00000005422, Traes_7AS_F9947D01E, Traes_4DS_EB00CB9D2, Traes_5DL_AA2CE6C07, Traes_3AS_BF0DE4B3D, Traes_3B_6DD211B7F, Traes_5DL_742CCD4E0, Traes_4DL_93D4DED90, Traes_1AL_CBF8E5E30, Traes_6AS_425FCB942, Traes_2AL_506E2E612,
TRAES3BF068500040CFD_g, Traes_3AL_D03D5E3A0, Traes_2BS_2C594923E, Traes_5DS_89806C25D, Traes_5DS_6E33F5034, EPlTAEG00000006557, EPlTAEG00000008426, Traes_2DL_A00D5B5FC, Traes_7BS_589260584, Traes_5AL_0C11447DF, EPlTAEG00000009522, TRAES3BF130100020CFD_g, TRAES3BF273300080CFD_g, Traes_4DL_319790D4E, Traes_7BS_3EAB59782, Traes_1BL_730B77AAC, Traes_2BL_A22973E4C, Traes_5BS_D8458269A, Traes_4BS_6D714F995, Traes_2AL_EE6E10222, Traes_4AL_8108B134A, Traes_5BL_A6A747ACA, Traes_5DL_5FF49F6AB, Traes_7DS_823C9F06F, Traes_1AS_DB74E8634,
EPlTAEG00000000509, Traes_3AL_AC94E347F, Traes_2DL_1A523B398, Traes_7AS_61CFC8716, EPlTAEG00000003788, Traes_2AL_2D31C0347, Traes_6AS_E583BA203, Traes_1DL_9BA0850ED, Traes_7DL_561ABA396, Traes_4BL_4E9C903D0, Traes_5DL_608CA6E59, Traes_2DL_7E9061D5D, Traes_1BL_15CDE1320, Traes_1AS_F84D7A1D5, Traes_2AL_1E7A00DC5, TRAES3BF156400090CFD_g, Traes_4AL_2EEECCC4B, EPlTAEG00000001059, Traes_3B_8B9B2BEA1, Traes_1BS_CA70342C1, Traes_6DL_1571314A3, Traes_6AS_B2A574DAC, Traes_2DL_1DD4B1069, Traes_4BS_987FBC376, Traes_4AS_4B1A64B8F,
Traes_2DS_876A2AD3C, EPlTAEG00000002675, Traes_4BL_031666EE1, TRAES3BF176000010CFD_g, Traes_6AL_BB7207AD1, Traes_3AS_71C3BBCDF, Traes_5DL_8DC5914F8, Traes_2DL_D6AE31D67, EPlTAEG00000005624, Traes_7AL_9C0F2CE94, EPlTAEG00000003667, Traes_6AL_B0EC8EFCC, Traes_1AS_0706B8808, Traes_4BL_1C26E7509, Traes_6BS_00C0BF046, Traes_6BL_C9B767DD8, Traes_1BS_1982F60781, Traes_3B_350B8F0DB, Traes_2AS_F2FA966E2, Traes_5BS_1FBCF7ECE, Traes_5AL_209D8CB0C, Traes_5AS_B51219CCE, Traes_4BL_80C8C7E8F, EPlTAEG00000004500, Traes_3B_6C0E89B8D,
Traes_7DL_CC2CD0C73, Traes_5BL_B5EA0E18F, Traes_6AL_879E9F693, Traes_1DS_406A54E1C, Traes_1BS_DF0A86458, Traes_1DS_261DBBDE7, Traes_7DS_351943FD9, TRAES3BF057400030CFD_g, Traes_2AS_432639870, EPlTAEG00000007355, Traes_4AL_7B4A599EC, Traes_6DS_4F9431005, Traes_2DS_11AA87593, Traes_6DL_39276DDB6, EPlTAEG00000009141, Traes_6AS_DFB1A5965, Traes_1AL_1F0CBF920, Traes_4DS_0490170D0, Traes_2AL_7C00D5F70, Traes_1BL_5D8D6B865, Traes_7BL_940485EBC, Traes_4AS_357A85716, Traes_7BS_691C343A9, Traes_5BS_69B86336F, Traes_4DS_72A3158B1,
Traes_1AL_DDC13A76D, Traes_4AS_652FCBEE4, TRAES3BF014700060CFD_g, Traes_1DS_483EB42DE, Traes_6BL_E4B1F9CC5, Traes_7AL_FE20E7A55, Traes_6BL_0EB26CBBE, Traes_4BS_6B673AD40, TRAES3BF108700020CFD_g, Traes_4AL_272CFF824, Traes_3DS_5213AD9E3, TRAES3BF032000170CFD_g, Traes_6DL_42A839B66, Traes_2BL_747667EF4, Traes_7BL_BA95DE4D3, Traes_1AS_1982F6078, Traes_3B_A3E263CF3, TRAES3BF035200010CFD_RG, Traes_3B_AFADAD03B, Traes_6AS_9321C1C5B, Traes_1DS_E98487D6D, Traes_3B_93BD494E71, Traes_7DL_F72543C0A, Traes_3DL_29E0EDEE5, Traes_7DL_5320E59A6,
EPlTAEG00000008277, Traes_2DL_7B858F797, Traes_2AL_88209FD7E, Traes_4DL_7E2F5F016, Traes_2DL_23050F818, Traes_5AS_D049CF038, Traes_2AL_B8C596D0A, EPlTAEG00000005719, Traes_5BS_B2CD001D1, EPlTAEG00000008104, Traes_3AS_29C0BF60A, Traes_6BS_9C2C7E4BE, Traes_7AL_DE76CB46D, Traes_1DL_BA432D81B, Traes_3AL_E7124368C, EPlTAEG00000009088, TRAES3BF109900010CFD_g, Traes_1BL_42C7AFE7A, TRAES3BF111600070CFD_g, Traes_3DL_4C6CB54E0, Traes_4AL_E97C52ABB, EPlTAEG00000004020, Traes_4DL_3C71107C9, Traes_4DL_F43569B45, Traes_4BS_2A9A7C4A5,
Traes_1DS_C3F67FDFB, Traes_5BL_051A88B95, TRAES3BF109900070CFD_g, Traes_2AS_9DF2DDECC, Traes_7BS_F76C39B26, Traes_6DS_436016F7E, Traes_4AL_F3F9F451F, Traes_6BL_F24527DB6, TRAES3BF171700190CFD_g, Traes_5DS_92470E736, Traes_2AS_9095E0ACC, Traes_5BL_B3DAABF25, Traes_5BL_4BED1CA17, Traes_7DS_36C49866A, EPlTAEG00000001191, Traes_1AL_0B9F7C67F, Traes_3B_D62DC263A, EPlTAEG00000008247, TRAES3BF082800150CFD_g, TRAES3BF266400020CFD_TG, EPlTAEG00000006845, Traes_3AL_697247353, EPlTAEG00000004000, Traes_6BS_DDCE8391B, Traes_5AL_DC104F3FE,
Traes_4AL_84D1591DF, EPlTAEG00000007021, Traes_4BS_3F6DD85AD, Traes_4DL_5C635C96A, TRAES3BF046300050CFD_g, Traes_6AL_C452A7017, Traes_2DS_06F5DA9AD, EPlTAEG00000007648, Traes_4DL_180326B5B, Traes_6BS_4B49621A7, Traes_7DS_B46EBEC33, Traes_4AL_1FD268B94, TRAES3BF265800040CFD_g, Traes_2DS_85E22FAC3, Traes_4AL_5B57E68B4, EPlTAEG00000007201, Traes_5AL_A0F50CD71, Traes_7AL_BDEB86933, EPlTAEG00000002070, EPlTAEG00000002853, Traes_5DL_F5762F8E0, Traes_3DL_47BC792FE, Traes_2AL_29FC192EC, Traes_7DS_25A47FAA6, EPlTAEG00000009593,
Traes_2AL_BD550258E, Traes_6AS_5121BC210, Traes_5DL_7CD1EEC41, Traes_7DS_5D6297F81, Traes_3AL_0EB3BCF7C, Traes_6DS_BBBE06248, Traes_5DS_774C5DE90, Traes_6DS_125921257, TRAES3BF172200010CFD_g, Traes_6BL_49501988F, EPlTAEG00000006184, Traes_7DS_B8013B22B, Traes_1BL_87F0C18AD1, Traes_1AL_35FD40599, Traes_6DL_790BCCCA6, Traes_5BL_529801541, Traes_2AS_40E445049, Traes_2AL_35CB73CB2, Traes_2BS_F4DF1DB26, Traes_1BL_1890A4983, Traes_2AS_321221489, Traes_4AL_944EFB50F, Traes_1DL_63D5C4C8E, Traes_5BL_973644818, Traes_5AL_3C1F58BEA,
Traes_1AS_CDF005299, TRAES3BF039300010CFD_NCG, Traes_4DS_F311D64BE, Traes_3DL_E2ED4A93E, Traes_5BL_990E3FD07, Traes_2AL_240127518, Traes_5AS_9270804BB, Traes_5BL_2B671FBD2, TRAES3BF032400020CFD_g, Traes_1BL_AE2E8D119, Traes_5BL_A8745BBE4, Traes_3AS_613F1F48D, EPlTAEG00000006575, Traes_4AS_5723F1A34, Traes_4BS_1982F6078, Traes_5BL_1F86D5E7C, Traes_5BL_BE27D9956, Traes_7AS_037120867, EPlTAEG00000001076, EPlTAEG00000006154, Traes_5AL_64A3B1812, Traes_2BL_7C6E23A64, Traes_3AS_2E3130D1A, Traes_5BS_6BBFCF0D0, Traes_2AS_146D16572,
TRAES3BF109900020CFD_g, TRAES3BF060700090CFD_g, Traes_6BL_E080255E9, Traes_5DS_A71D29AE1, Traes_1BS_AC2BB761D, Traes_4DL_4A5E87D71, Traes_7AS_BCC02983E, Traes_2BL_237A18521, Traes_4AL_8D0B3F9BC, Traes_2BS_372400B94, EPlTAEG00000005838, Traes_5BL_88B5FB55B, Traes_5BL_34C7B6218, Traes_3DL_4415139BE, Traes_2DL_7AC031AD8, EPlTAEG00000001630, Traes_7BL_4E1837613, Traes_5AL_3AC102570, TRAES3BF068700070CFD_g, Traes_6AL_911E27D96, Traes_7AS_6AEAE52A8, Traes_5BL_1D18FA5A0, Traes_7DL_5134F920B, Traes_5DL_3DF1D65C8, Traes_1AL_5B310C9EA,
Traes_2AS_A2393F908, Traes_4AL_295F66FB6, EPlTAEG00000005920, Traes_4BS_3FC1A4939, Traes_5AL_8B9C3A5E5, Traes_4DS_FD1A125C3, Traes_2BS_E85DE04C9, Traes_1BL_856856EA0, Traes_3DS_10A2AC1A7, Traes_5DL_45B242D3E1, EPlTAEG00000008119, TRAES3BF004400050CFD_g, Traes_4AL_8E27959FD, Traes_3AL_8EDDB40E3, Traes_2BL_BB8286300, Traes_6DS_8FC45CE34, Traes_4AL_B528D14EC, Traes_5BL_EED36D3B9, Traes_2DS_915D15B39, Traes_1AL_04E43F15D, Traes_3B_B6DB7697F, Traes_7DS_44914AA4B, EPlTAEG00000000519, Traes_5DL_9210CDB37, TRAES3BF035800030CFD_g,
Traes_5DL_B16FE3C7F, TRAES3BF107400020CFD_g, Traes_1BL_7C7380133, Traes_2AS_82E3A46B8, Traes_6AL_077524EE1, Traes_4BS_E9E0C550B, EPlTAEG00000001154, Traes_4BS_25A1B3A9A, Traes_2AL_8DF89AA72, Traes_4DL_915B85F4B, Traes_2AL_DDAA1850C, Traes_4BS_F8FD35831, TRAES3BF050800110CFD_g, Traes_5DL_02F607510, EPlTAEG00000009573, Traes_7DS_26B2715A9, TRAES3BF031200060CFD_g, Traes_4AL_F741E66BB, Traes_5DL_11FE16892, Traes_1DL_309273C01, Traes_7DL_FC4CCE028, EPlTAEG00000007366, Traes_1BL_804FC5C57, Traes_2AS_BDC82D1AD, TRAES3BF113100050CFD_g,
Traes_5BL_A200E7421, Traes_1BS_40F6DB3E3, Traes_4DL_270AF9312, EPlTAEG00000001967, EPlTAEG00000002023, EPlTAEG00000000871, Traes_2BL_5C9966D42, Traes_1AL_D06B0BF4E, Traes_2AS_719C74FA5, Traes_4DL_82761E00C, Traes_1AL_70C1B9872, Traes_4BS_A932D5162, Traes_7AL_2328547FB, Traes_2AS_06D3FCFD4, Traes_7BL_FAF92E64F, Traes_4DL_258AD9567, Traes_5BL_2247AB348, EPlTAEG00000006569, TRAES3BF078500360CFD_g, Traes_6DL_26DCE0489, Traes_3DL_9021F9E75, Traes_1BS_E1EADB03B1, EPlTAEG00000008375, Traes_1DS_70C803692, EPlTAEG00000007826,
Traes_2AL_0104351C8, Traes_2BL_044626FCE, EPlTAEG00000006500, Traes_5DL_D83789EFA, EPlTAEG00000002606, Traes_1DS_F69AA50CA, EPlTAEG00000007072, Traes_5DL_42A6CC5FE, TRAES3BF186700040CFD_g, Traes_3AS_82DCD8C20, Traes_4DL_52A1A5EB1, Traes_6DL_2C24B8C9E, Traes_4DS_2BAB6E8EB, Traes_3AL_9D6C25FCD, EPlTAEG00000008850, Traes_4AS_538F2E3BD, Traes_7BS_F078859CA, Traes_1BL_355420E27, TRAES3BF106100070CFD_g, Traes_1AL_25853F7FF, TRAES3BF046300130CFD_g, Traes_5DL_87F31C40C, Traes_7DL_3EEE3944F, Traes_5AS_D10680C1F, Traes_6BL_65ACC9354,
Traes_2BS_EDD7B86A3, Traes_3DL_118AA75CF, Traes_1AL_D0130DE81, Traes_2BL_813DFD845, Traes_6AS_4E2AEFF8F, EPlTAEG00000003626, TRAES3BF024700230CFD_g, Traes_2AL_5248D9125, Traes_4DS_5D0766DF5, Traes_3AL_6A8E957E0, Traes_4DS_65D91A7E1, Traes_7DL_7602FDF64, Traes_3DL_7A1FCF1DE, Traes_1BL_8EE11D9E2, TRAES3BF003300110CFD_g, Traes_2AL_2E02A8028, Traes_7AS_26F5EF091, Traes_2BS_BC7099C57, Traes_2DL_185A8A4811, Traes_2DL_B46500829, Traes_6AL_8C43F1B3B, TRAES3BF074800020CFD_g, Traes_4BL_E10E27E27, Traes_1DL_1141C575C, TRAES3BF177500050CFD_g,
Traes_2DL_AD616CD82, Traes_4AL_F4A73435D, Traes_2BS_A9BB581D1, Traes_1BS_6F2CC2850, Traes_3AL_E5BB092DA, Traes_3DL_8C5C2B64B, Traes_5AL_02DCAE55D, Traes_7AL_D2C79F930, Traes_6DL_107CCF8F5, TRAES3BF032900040CFD_g, Traes_7BS_E8843F0DC, TRAES3BF116200290CFD_g, Traes_6DL_5744B67F3, Traes_4BL_65EF527FF, TRAES3BF113600010CFD_g, Traes_2BL_F955D970F, TRAES3BF078500060CFD_g, Traes_1BL_99D161BBA, Traes_6DS_721AAD298, Traes_7DS_9552FA4F0, Traes_2DS_3AC11B9D8, Traes_1AL_9F14B26BA, Traes_6DS_7D38AA160, Traes_2AS_EA00E4E40, Traes_2DS_429A0A31E,
TRAES3BF058200070CFD_g, Traes_2BS_F376833C2, Traes_1BL_AA6E6C838, TRAES3BF136600120CFD_g, Traes_1AL_98E0B7D58, Traes_2AL_36868A902, Traes_3DL_CD8FCFF57, Traes_5BL_E0FF3784C, Traes_2DL_9A5C3A2A2, Traes_6BS_C494E14C6, Traes_2AL_463D8226B, Traes_2DL_75CB85812, Traes_1AS_459048879, Traes_5BL_7FD0480FF, Traes_2BS_811644A37, EPlTAEG00000002370, Traes_7DS_6A9DE4CB5, EPlTAEG00000008796, TRAES3BF032600010CFD_RG, Traes_4AS_52A387868, Traes_3DL_A55008732, Traes_2DL_41FF07F25, Traes_5BL_2C0A04C05, Traes_6AL_CE31DD2CE, Traes_2AL_4A2E7B8E3,
Traes_4AL_1982F6078, Traes_4DS_B7F6F6B61, TRAES3BF043700020CFD_NCG, Traes_4DS_A092344DC, TRAES3BF054200010CFD_g, Traes_4DS_998201C4C, Traes_1BS_D62813EDF, Traes_6DL_47080B1C0, EPlTAEG00000008214, Traes_2BS_72EB73481, Traes_6AL_635A78EBD, Traes_1DS_2D8B491A5, Traes_4AL_75336D24C, Traes_1BS_A6A616FA0, TRAES3BF271100030CFD_g, Traes_4BL_7FE25C6A2, Traes_4BL_1982F6078, Traes_2DS_BC2F3ABA8, Traes_1BL_964626E32, Traes_2BL_690728F61, Traes_7BL_F26F114FB, Traes_2AL_3FE057E18, Traes_4AL_8E228FA32, Traes_7BL_2807A043F, Traes_2DL_C57674309,
Traes_7AL_8BA6E3585, Traes_4BS_D7EB9C2DE, Traes_3AL_1C6D0FEEA, Traes_2AS_F0D016BD0, TRAES3BF057400110CFD_g, Traes_2AS_841475520, TRAES3BF035900130CFD_g, Traes_5BL_9EE20F0BB, EPlTAEG00000007295, Traes_7BL_BAF53625C, EPlTAEG00000009198, Traes_2BS_664D1B3CC, Traes_5AL_5E7E682D2, Traes_7AS_124AAFA99, EPlTAEG00000001397, TRAES3BF171500040CFD_g, TRAES3BF042900030CFD_g, Traes_7AS_FFA145407, Traes_6BL_1392D6149, Traes_4DS_6E76F396D, Traes_1BS_969BD71E4, Traes_1DS_B92C81F01, Traes_3AL_1982F6078, Traes_1AS_6335D421D, Traes_2DS_198CE54FE,
Traes_4AL_A8701451D, TRAES3BF032900010CFD_g, Traes_2BL_8C7287250, Traes_4AL_C467B516F, Traes_4DS_C2ECF4573, TRAES3BF089000070CFD_g, EPlTAEG00000002832, Traes_7AL_5E0DD589E, Traes_4BS_98BEA1986, Traes_7DL_421422109, EPlTAEG00000006171, TRAES3BF042800010CFD_RG, Traes_6BS_CC542CEA1, Traes_3B_953DE91A0, EPlTAEG00000007401, Traes_7BL_65036A04D, EPlTAEG00000006273, Traes_7AL_484283CC5, EPlTAEG00000002585, Traes_7BS_04E06B751, Traes_7DS_DB40EAB41, Traes_1DL_A4D8B7FA8, Traes_6DL_E3AEC5E67, Traes_1AS_6328FD27D, Traes_1BL_29957550B,
Traes_5DS_1982F6078, EPlTAEG00000002734, Traes_1DL_3DC59A143, Traes_6DL_0C17AE794, Traes_1BL_F0910CE9A, Traes_7AS_75AD1275F, EPlTAEG00000006477, Traes_5BS_7FD85C8EB, Traes_1BL_CBCAE7DC6, Traes_2BL_9013488F3, Traes_6BL_F1F732340, TRAES3BF019300010CFD_RG, Traes_4AL_24F8F34EE, Traes_1AL_B23CA03E6, Traes_4DS_E8239194E, Traes_2BL_B7F5493C1, Traes_7BL_ADFE80139, Traes_1AL_4A3552593, EPlTAEG00000009510, Traes_2DL_609861A97, Traes_4DS_665ECA8D8, Traes_7DL_614CB5BF3, Traes_1AS_85B53C745, Traes_5BL_1982F6078, Traes_3AL_F1C79F0A5,
EPlTAEG00000005980, Traes_7DL_A7645D9D7, Traes_7BL_9E3A16286, TRAES3BF035000130CFD_g, Traes_4BS_20BE06923, Traes_4BL_BDE5085F4, Traes_2DS_1E5B4D14C, Traes_6BS_B2D0168C0, Traes_2BL_A18546451, Traes_4AS_BE6C4B0A8, TRAES3BF089000050CFD_g, Traes_4AS_A65DDCD05, Traes_2BS_AD3A6CF27, TRAES3BF111200030CFD_g, EPlTAEG00000006591, EPlTAEG00000006947, Traes_2BL_70B425A83, Traes_4AS_49E073414, Traes_2BS_15246AEC8, Traes_1BS_1982F6078, Traes_3AL_7B9364CD1, Traes_4DS_CE6D217A1, Traes_2AS_4ACFB257F, Traes_2AS_FA532A2B7, Traes_6BL_8582B1155,
Traes_4AL_02AE47773, Traes_6BS_C3B62363E, Traes_2DL_FF90603F4, Traes_7DL_F2B051800, TRAES3BF025100040CFD_g, Traes_2DL_D39DE1CF0, Traes_1AL_A0A8AEF1E, Traes_5AL_C1EC942D6, Traes_1DL_108721516, Traes_1BL_596874916, Traes_4AS_053FFE67E, Traes_6DS_5C4157E2D, Traes_2BS_930FED3A7, Traes_3B_174B7D5D2, Traes_6AS_A7E73184D, EPlTAEG00000009373, Traes_1BS_B97B72C87, Traes_5BL_E80A6CA25, Traes_3AS_4012B35C8, Traes_6DL_CFD8E7EFB, Traes_4AL_AF1FAECEE, Traes_7AL_BD2097EF5, Traes_3AS_1982F6078, EPlTAEG00000009331, Traes_4BL_CE24F83D3,
Traes_3AL_FC5D07ABB, EPlTAEG00000003405, Traes_7BS_8D979215E, Traes_6DL_47080B1C01, Traes_3DS_1A6E1A221, TRAES3BF031500010CFD_NCG, Traes_2BL_18FA7945F, Traes_7AS_B2B968048, Traes_2DL_A2058389C, TRAES3BF115000100CFD_g, TRAES3BF028400030CFD_g, Traes_2BL_0574E1B45, Traes_3AL_36ABD8948, Traes_3DL_87A1921B5, Traes_5DL_C55DE0301, Traes_2BS_AE50646C3, Traes_7AL_7BD10B6C7, Traes_5DL_3E83E379C, Traes_2BL_679D0F5EC, EPlTAEG00000004579, Traes_3AL_FD45E1703, Traes_7BS_EBA7E60AE, Traes_3AL_180BA5947, TRAES3BF027100020CFD_g, TRAES3BF044100050CFD_g,
Traes_5BL_32050EC2C1, Traes_1AS_8A2D44F66, Traes_5DS_E289017BD, EPlTAEG00000006134, Traes_1BL_2E28AF78A, Traes_2AL_B5CF63298, Traes_5BS_E71DA05B9, Traes_7AS_310351041, Traes_7DL_7AE190BDE, TRAES3BF052400040CFD_g, Traes_5DL_05B05FCEB, Traes_2AL_BEA1F515B, Traes_7AS_4BB18C367, Traes_2AL_357721C1E, Traes_2AL_CE3BF9EDD, Traes_3AS_21041A74C, Traes_3AL_B0B728BB1, Traes_7DS_326DC5875, TRAES3BF015400010CFD_g, Traes_5DS_0293D1F91, Traes_6AL_93E30EF31, TRAES3BF073300070CFD_g, Traes_6AS_DF0C82B981, Traes_4AL_A9E7CD7B8, Traes_6BL_5587A259C,
Traes_4DL_507255E33, Traes_1AL_1982F6078, TRAES3BF099600200CFD_g, Traes_5BL_18A3D8790, Traes_6DL_35539EF7D, Traes_5AL_5A18DFD791, TRAES3BF027200030CFD_g, Traes_3DL_1E79B33A9, Traes_4DS_CF30C450C, Traes_5BL_57D079E23, Traes_4BS_78741E0A2, Traes_4AS_866E12EE7, Traes_4BS_163E4BC8C, Traes_4AL_2C1777AE2, TRAES3BF089500050CFD_g, Traes_1AS_5B4D05847, EPlTAEG00000004533, Traes_2BL_A02F232C4, Traes_1DS_B559C9F6D, Traes_7BL_455C22003, Traes_4BL_2F534B325, Traes_7DS_E597F781C, Traes_2BL_64666F2FF, Traes_2DL_3954253AF, Traes_6BL_D8300BE6A,
EPlTAEG00000005688, Traes_5BS_CDBDF3653, Traes_6BL_C7603640E, Traes_1AL_4DBEBB845, Traes_1DS_F7640A37D, Traes_6DL_EFE15BC3E, Traes_6BS_6311CB06E, Traes_2DL_E075C5750, TRAES3BF108200050CFD_g, Traes_6BL_F8F6606F9, Traes_5DL_BED4F8FA1, Traes_2BS_6FC2B14A6, Traes_7DS_EDBF67F98, Traes_2DS_CCFDF74F8, Traes_3DL_90537E8CA, EPlTAEG00000008744, Traes_1AL_C4C5018EC, Traes_1DL_1982F6078, Traes_7BS_8AC4C580C, Traes_6AS_7E8221B2E, Traes_6BL_66611A52B, TRAES3BF013000020CFD_g, Traes_1AL_0007E2761, Traes_6AS_2BD2CA60F, TRAES3BF024700020CFD_TG,
EPlTAEG00000003601, Traes_1AL_CC4CF4E71, Traes_7BS_18AF4BDBC, EPlTAEG00000007524, Traes_1DS_666D2B6FF, Traes_3DL_A0EEBB60A, Traes_6AL_7BADDFA61, Traes_3AS_F2A40F97F, Traes_6AL_6239EF6E0, Traes_3DS_3FC5232AD, Traes_2DL_4729BDE41, Traes_1AL_34404D5D8, Traes_1AL_282A1EEC3, Traes_2AL_FA3E7C60B, Traes_1DS_1BE7230F5, Traes_2AL_214E52293, Traes_7AL_C58BA6B2C, Traes_4BL_2013B2E4F, Traes_5BL_0B39E131F, Traes_2BS_8A38F813C, EPlTAEG00000003507, Traes_5AL_8AE931108, Traes_1AS_B0405DDE8, Traes_5DL_373235F5A, Traes_2BL_6AF8F1F68,
Traes_2BS_5CDCD5152, Traes_7BS_C32364A3F, Traes_6AL_B25058C59, Traes_2AL_4D3C861F2, Traes_7BS_ABB8B2DC0, Traes_3AL_0A528281C, Traes_2BL_E8FB6539E, Traes_4DL_D95D2246C, Traes_7DL_3911C5D6D, Traes_4BL_D36FE86DE, Traes_7DS_DE3599825, Traes_5DL_C80C22496, Traes_7BS_C3E329BD2, EPlTAEG00000005279, Traes_7DS_CFC8148F01, Traes_2DL_828315764, Traes_1BL_4B77DB315, Traes_4DS_D0DE3D4C6, Traes_2AL_7C377C614, EPlTAEG00000000785, TRAES3BF168900020CFD_g, Traes_5BL_AA72FE5C0, Traes_2AS_5CAF7A3671, Traes_7DS_B287BBBD9, Traes_7DS_04935D522,
Traes_4BS_95CC401B4, Traes_5DL_FB7CD2C4E, Traes_4DS_BF6C24FB1, Traes_2AL_D00BA883E, Traes_5AL_0B6921679, EPlTAEG00000006028, Traes_4BL_FA79243B1, Traes_4AL_DDA45F040, Traes_4BL_786906E62, Traes_2AS_BD2A53CC4, Traes_7AS_D5D81566C, Traes_7AL_04AC707A6, Traes_3AS_90EADE379, Traes_5DL_DA208BF44, Traes_3AL_1982F60781, Traes_4BS_2480B3664, Traes_2BS_50AFE4296, Traes_1AL_B4DC51393, Traes_3DS_4A400A0A2, Traes_6DL_CFF0B5DE6, Traes_4BL_7305AF9C1, Traes_6DS_2DDE808FA, EPlTAEG00000008411, Traes_4AL_D58CA2281, Traes_4AL_E8430E3D4,
TRAES3BF092100120CFD_g, EPlTAEG00000007592, Traes_4AL_11BB67057, Traes_5BS_530BD50C3, Traes_2AS_212F7F4ED, Traes_7AS_357FE98BE, Traes_6AL_78D66D6C7, Traes_4DL_2B5834714, EPlTAEG00000001811, Traes_1BS_83530A5811, Traes_1BL_9F34D6307, Traes_2DL_355E90C65, Traes_4AL_61878DCD7, Traes_5AL_AD6FE4AF5, Traes_2DS_45F8CE226, Traes_7DL_92B71F0EB, TRAES3BF113700030CFD_g, Traes_4BS_C38774880, Traes_7BL_00EB63C30, Traes_6AL_67A2F34E7, Traes_1BL_6B0753C18, Traes_6AL_C7AA6194D, Traes_2DS_E20E33C70, Traes_4AL_DDA45F0401, Traes_1BL_ABD71C935,
Traes_4DS_81B09FB6B, Traes_4DS_AF2E3D847, Traes_7AS_1982F6078, TRAES3BF037000020CFD_g, Traes_6AS_DF0C82B98, Traes_1DS_1982F6078, Traes_7AS_D9E567D66, Traes_2DS_83442CA38, Traes_5AL_A0B0FB072, TRAES3BF143800010CFD_g, EPlTAEG00000000816, Traes_3DS_7A8D60CF0, TRAES3BF033800010CFD_g, Traes_6BS_0159CBF63, Traes_4AL_4D4A23EC3, EPlTAEG00000005104, Traes_1BL_A8701451D, Traes_6AL_C2DD751E4, TRAES3BF008300070CFD_g, Traes_2DS_250969F3A, Traes_4DS_093697936, Traes_2AL_7A5AD3700, Traes_2DL_3040097A4, Traes_1AL_B8B0A092C, Traes_1AS_8ED9CE943

Regulon: Traes_1BL_8925B27BC targets
